A KEGG organism pathway
Organism: Peterkaempfera bronchialis (Prokaryotes > Bacteria > Actinomycetota > Peterkaempfera)
Genes are placed on KEGG's reference pathway by orthology. The organism may not use every step.

## Genes
C7M71_020730: undecaprenyl/decaprenyl-phosphate alpha-N-acetylglucosaminyl 1-phosphate transferase [K02851; EC 2.7.8.33, 2.7.8.35]

Name of this pathway: Exopolysaccharide biosynthesis - Peterkaempfera bronchialis
KEGG pathway stri00543
Class: Metabolism > Glycan biosynthesis and metabolism
